Organism: Salix purpurea
Source: PlantRegMap (part 1 of 2)
Method: promoter scan with the factor's binding motif, no further support

Genes with the motif in their promoter (2584):
SapurV1A.0626s0140, SapurV1A.0056s0180, SapurV1A.0090s0300, SapurV1A.0023s0680, SapurV1A.1186s0010, SapurV1A.0088s0360, SapurV1A.2524s0010, SapurV1A.0104s0090, SapurV1A.2512s0020, SapurV1A.0463s0160, SapurV1A.0622s0160, SapurV1A.0706s0130, SapurV1A.1829s0020, SapurV1A.0116s0110, SapurV1A.0354s0270, SapurV1A.0198s0100, SapurV1A.1437s0040, SapurV1A.0650s0080, SapurV1A.0655s0130, SapurV1A.1981s0020, SapurV1A.1508s0040, SapurV1A.2369s0030, SapurV1A.0287s0080, SapurV1A.0114s0120, SapurV1A.1171s0070,
SapurV1A.0275s0160, SapurV1A.0059s0620, SapurV1A.0002s0810, SapurV1A.4356s0010, SapurV1A.0614s0100, SapurV1A.0137s0190, SapurV1A.0206s0180, SapurV1A.0194s0010, SapurV1A.0041s0490, SapurV1A.6497s0010, SapurV1A.0039s0500, SapurV1A.0999s0060, SapurV1A.0822s0110, SapurV1A.2003s0040, SapurV1A.0666s0040, SapurV1A.0174s0020, SapurV1A.0012s0090, SapurV1A.0007s0160, SapurV1A.0825s0220, SapurV1A.0595s0170, SapurV1A.0256s0180, SapurV1A.6102s0010, SapurV1A.0592s0050, SapurV1A.0550s0140, SapurV1A.0174s0240,
SapurV1A.0022s0450, SapurV1A.1010s0030, SapurV1A.0368s0390, SapurV1A.0149s0180, SapurV1A.0524s0120, SapurV1A.0012s0410, SapurV1A.0099s0100, SapurV1A.0174s0080, SapurV1A.0106s0130, SapurV1A.0592s0150, SapurV1A.0415s0120, SapurV1A.0284s0060, SapurV1A.1092s0050, SapurV1A.0108s0300, SapurV1A.0186s0230, SapurV1A.0733s0120, SapurV1A.1392s0070, SapurV1A.0147s0310, SapurV1A.0006s1360, SapurV1A.0001s2200, SapurV1A.0078s0050, SapurV1A.0144s0320, SapurV1A.0463s0260, SapurV1A.0029s0840, SapurV1A.0805s0190,
SapurV1A.0507s0090, SapurV1A.0407s0160, SapurV1A.0017s1120, SapurV1A.0911s0090, SapurV1A.1660s0020, SapurV1A.0961s0150, SapurV1A.0274s0180, SapurV1A.1319s0020, SapurV1A.1955s0010, SapurV1A.0845s0090, SapurV1A.0021s0080, SapurV1A.0166s0210, SapurV1A.0142s0410, SapurV1A.0974s0120, SapurV1A.0468s0160, SapurV1A.0289s0120, SapurV1A.0023s0380, SapurV1A.1839s0060, SapurV1A.0853s0020, SapurV1A.0691s0200, SapurV1A.0856s0050, SapurV1A.2604s0010, SapurV1A.2463s0020, SapurV1A.0026s0190, SapurV1A.0038s0880,
SapurV1A.4388s0010, SapurV1A.0436s0110, SapurV1A.1571s0080, SapurV1A.0450s0160, SapurV1A.0009s0550, SapurV1A.0136s0030, SapurV1A.6469s0010, SapurV1A.0727s0120, SapurV1A.1066s0060, SapurV1A.0725s0020, SapurV1A.0891s0010, SapurV1A.0066s0200, SapurV1A.0311s0220, SapurV1A.0465s0020, SapurV1A.7809s0010, SapurV1A.0287s0020, SapurV1A.1149s0010, SapurV1A.0239s0260, SapurV1A.0577s0070, SapurV1A.0098s0040, SapurV1A.0307s0110, SapurV1A.1581s0080, SapurV1A.2385s0030, SapurV1A.0954s0080, SapurV1A.0073s0330,
SapurV1A.0008s0740, SapurV1A.0527s0040, SapurV1A.0021s0970, SapurV1A.0205s0370, SapurV1A.0013s0740, SapurV1A.0694s0040, SapurV1A.0010s0780, SapurV1A.0279s0360, SapurV1A.0188s0170, SapurV1A.0511s0230, SapurV1A.2223s0030, SapurV1A.0132s0240, SapurV1A.1230s0070, SapurV1A.2381s0030, SapurV1A.0004s0580, SapurV1A.0097s0200, SapurV1A.0596s0220, SapurV1A.0227s0220, SapurV1A.1784s0010, SapurV1A.1628s0010, SapurV1A.0125s0470, SapurV1A.0971s0070, SapurV1A.0086s0600, SapurV1A.0035s0470, SapurV1A.0166s0140,
SapurV1A.0269s0170, SapurV1A.0010s0310, SapurV1A.0892s0050, SapurV1A.0893s0070, SapurV1A.0378s0260, SapurV1A.1568s0070, SapurV1A.0102s0280, SapurV1A.0624s0140, SapurV1A.1237s0120, SapurV1A.0017s1020, SapurV1A.0036s0270, SapurV1A.0084s0360, SapurV1A.0020s0090, SapurV1A.0417s0280, SapurV1A.0378s0210, SapurV1A.0041s0760, SapurV1A.0359s0200, SapurV1A.0796s0040, SapurV1A.1125s0040, SapurV1A.3333s0010, SapurV1A.0086s0400, SapurV1A.0196s0390, SapurV1A.1243s0060, SapurV1A.0203s0040, SapurV1A.1097s0020,
SapurV1A.0369s0240, SapurV1A.0406s0110, SapurV1A.0473s0190, SapurV1A.1617s0010, SapurV1A.0111s0100, SapurV1A.1439s0020, SapurV1A.0132s0050, SapurV1A.0039s0180, SapurV1A.0848s0050, SapurV1A.0044s0180, SapurV1A.0075s0140, SapurV1A.0094s0500, SapurV1A.0025s0890, SapurV1A.0023s0990, SapurV1A.0627s0100, SapurV1A.0210s0240, SapurV1A.0105s0330, SapurV1A.0559s0120, SapurV1A.0414s0110, SapurV1A.0469s0060, SapurV1A.1950s0040, SapurV1A.0517s0210, SapurV1A.0079s0540, SapurV1A.0248s0320, SapurV1A.0372s0100,
SapurV1A.0144s0090, SapurV1A.0064s0140, SapurV1A.0482s0040, SapurV1A.2400s0020, SapurV1A.0134s0430, SapurV1A.3047s0030, SapurV1A.0333s0380, SapurV1A.0039s0690, SapurV1A.0057s0210, SapurV1A.0166s0230, SapurV1A.0053s0590, SapurV1A.0067s0070, SapurV1A.0174s0040, SapurV1A.0368s0130, SapurV1A.0163s0310, SapurV1A.0316s0230, SapurV1A.0521s0140, SapurV1A.2016s0020, SapurV1A.0715s0090, SapurV1A.0030s0220, SapurV1A.0015s1010, SapurV1A.0061s0080, SapurV1A.0240s0190, SapurV1A.0594s0050, SapurV1A.0078s0440,
SapurV1A.0082s0480, SapurV1A.1044s0210, SapurV1A.1409s0070, SapurV1A.0011s0570, SapurV1A.0010s0470, SapurV1A.0499s0250, SapurV1A.0577s0040, SapurV1A.2188s0030, SapurV1A.2595s0010, SapurV1A.0591s0030, SapurV1A.0910s0110, SapurV1A.0037s0740, SapurV1A.0139s0330, SapurV1A.0558s0050, SapurV1A.0301s0130, SapurV1A.0534s0040, SapurV1A.1301s0030, SapurV1A.0314s0040, SapurV1A.1944s0070, SapurV1A.1771s0020, SapurV1A.1034s0020, SapurV1A.0010s0550, SapurV1A.4930s0010, SapurV1A.0024s0240, SapurV1A.0635s0150,
SapurV1A.2664s0040, SapurV1A.1781s0030, SapurV1A.0325s0050, SapurV1A.3089s0030, SapurV1A.0023s0410, SapurV1A.0862s0200, SapurV1A.0142s0070, SapurV1A.2700s0010, SapurV1A.0043s0410, SapurV1A.1070s0030, SapurV1A.0871s0090, SapurV1A.0011s0150, SapurV1A.0645s0140, SapurV1A.5138s0020, SapurV1A.0312s0030, SapurV1A.0720s0160, SapurV1A.0005s1070, SapurV1A.0061s0570, SapurV1A.0574s0030, SapurV1A.0025s0780, SapurV1A.0512s0040, SapurV1A.0367s0340, SapurV1A.0059s0570, SapurV1A.2388s0030, SapurV1A.4427s0010,
SapurV1A.1159s0040, SapurV1A.0594s0180, SapurV1A.1112s0030, SapurV1A.0274s0240, SapurV1A.0196s0230, SapurV1A.0035s0230, SapurV1A.0186s0400, SapurV1A.0802s0080, SapurV1A.0735s0190, SapurV1A.0102s0390, SapurV1A.1573s0070, SapurV1A.1304s0100, SapurV1A.1680s0030, SapurV1A.0097s0090, SapurV1A.0168s0530, SapurV1A.0417s0110, SapurV1A.4657s0010, SapurV1A.0833s0060, SapurV1A.0484s0160, SapurV1A.0319s0090, SapurV1A.0104s0160, SapurV1A.1220s0010, SapurV1A.0731s0090, SapurV1A.0638s0010, SapurV1A.1656s0020,
SapurV1A.1309s0070, SapurV1A.2163s0010, SapurV1A.0909s0120, SapurV1A.0110s0160, SapurV1A.0281s0120, SapurV1A.1930s0010, SapurV1A.1478s0010, SapurV1A.1290s0060, SapurV1A.1543s0020, SapurV1A.0708s0160, SapurV1A.0204s0170, SapurV1A.0144s0080, SapurV1A.2860s0030, SapurV1A.0031s0470, SapurV1A.0070s0880, SapurV1A.1241s0020, SapurV1A.0952s0080, SapurV1A.0098s0340, SapurV1A.0291s0020, SapurV1A.1175s0050, SapurV1A.3693s0010, SapurV1A.3746s0010, SapurV1A.0090s0690, SapurV1A.0903s0060, SapurV1A.0167s0160,
SapurV1A.0760s0050, SapurV1A.0394s0280, SapurV1A.0101s0040, SapurV1A.0520s0090, SapurV1A.0976s0060, SapurV1A.3719s0020, SapurV1A.0700s0100, SapurV1A.0218s0180, SapurV1A.2019s0010, SapurV1A.0155s0370, SapurV1A.0068s0820, SapurV1A.0260s0030, SapurV1A.0108s0330, SapurV1A.0077s0050, SapurV1A.1732s0040, SapurV1A.0171s0210, SapurV1A.4377s0010, SapurV1A.0020s0250, SapurV1A.0578s0130, SapurV1A.0266s0400, SapurV1A.0403s0130, SapurV1A.1544s0060, SapurV1A.5628s0010, SapurV1A.2908s0010, SapurV1A.0131s0090,
SapurV1A.1018s0080, SapurV1A.0071s0410, SapurV1A.0561s0100, SapurV1A.1459s0080, SapurV1A.1519s0010, SapurV1A.0294s0380, SapurV1A.0573s0120, SapurV1A.0126s0090, SapurV1A.0078s0230, SapurV1A.0329s0140, SapurV1A.0144s0310, SapurV1A.0315s0150, SapurV1A.0088s0250, SapurV1A.0708s0130, SapurV1A.0045s0760, SapurV1A.0010s1160, SapurV1A.1303s0060, SapurV1A.1196s0060, SapurV1A.0412s0100, SapurV1A.0910s0120, SapurV1A.0699s0260, SapurV1A.2032s0010, SapurV1A.0158s0130, SapurV1A.1664s0030, SapurV1A.0040s0240,
SapurV1A.0166s0040, SapurV1A.0235s0070, SapurV1A.1617s0050, SapurV1A.0216s0060, SapurV1A.0626s0230, SapurV1A.0422s0220, SapurV1A.0036s0570, SapurV1A.0287s0140, SapurV1A.0052s0490, SapurV1A.1579s0010, SapurV1A.0027s0770, SapurV1A.0626s0120, SapurV1A.0195s0340, SapurV1A.0137s0130, SapurV1A.1458s0070, SapurV1A.0811s0110, SapurV1A.0356s0090, SapurV1A.0089s0240, SapurV1A.0449s0120, SapurV1A.0696s0030, SapurV1A.5639s0010, SapurV1A.0159s0160, SapurV1A.0858s0110, SapurV1A.0682s0090, SapurV1A.0839s0020,
SapurV1A.1100s0080, SapurV1A.0410s0190, SapurV1A.1842s0040, SapurV1A.3489s0020, SapurV1A.0561s0220, SapurV1A.1595s0050, SapurV1A.0890s0150, SapurV1A.0540s0100, SapurV1A.2528s0010, SapurV1A.3358s0020, SapurV1A.0505s0030, SapurV1A.0324s0160, SapurV1A.0020s0550, SapurV1A.2116s0010, SapurV1A.0034s0710, SapurV1A.0057s0670, SapurV1A.0017s0510, SapurV1A.3819s0010, SapurV1A.1138s0080, SapurV1A.5364s0020, SapurV1A.3357s0040, SapurV1A.0015s0430, SapurV1A.0266s0240, SapurV1A.0703s0110, SapurV1A.0053s0360,
SapurV1A.0256s0190, SapurV1A.0021s0320, SapurV1A.0020s0660, SapurV1A.0142s0310, SapurV1A.0465s0220, SapurV1A.1721s0020, SapurV1A.0230s0320, SapurV1A.0307s0140, SapurV1A.0059s0170, SapurV1A.0647s0160, SapurV1A.0717s0130, SapurV1A.4643s0010, SapurV1A.3788s0010, SapurV1A.1780s0010, SapurV1A.0250s0110, SapurV1A.0744s0160, SapurV1A.1528s0020, SapurV1A.0392s0090, SapurV1A.0057s0100, SapurV1A.0386s0140, SapurV1A.0024s0590, SapurV1A.0037s0640, SapurV1A.0067s0340, SapurV1A.0152s0250, SapurV1A.0114s0200,
SapurV1A.0119s0270, SapurV1A.1588s0020, SapurV1A.0705s0060, SapurV1A.0049s0100, SapurV1A.0809s0040, SapurV1A.0417s0360, SapurV1A.0174s0180, SapurV1A.0088s0020, SapurV1A.0246s0170, SapurV1A.0140s0350, SapurV1A.0341s0110, SapurV1A.0054s0090, SapurV1A.4499s0010, SapurV1A.0003s0510, SapurV1A.0993s0100, SapurV1A.1009s0090, SapurV1A.3301s0010, SapurV1A.0724s0080, SapurV1A.0266s0200, SapurV1A.0079s0280, SapurV1A.1057s0030, SapurV1A.2707s0010, SapurV1A.0764s0060, SapurV1A.0070s0210, SapurV1A.0338s0040,
SapurV1A.1370s0090, SapurV1A.0155s0360, SapurV1A.0595s0060, SapurV1A.1104s0030, SapurV1A.5199s0010, SapurV1A.0068s0100, SapurV1A.0055s0440, SapurV1A.0062s0400, SapurV1A.1342s0060, SapurV1A.0442s0060, SapurV1A.0183s0250, SapurV1A.1069s0080, SapurV1A.0391s0030, SapurV1A.0092s0600, SapurV1A.0601s0140, SapurV1A.2250s0050, SapurV1A.0149s0170, SapurV1A.0411s0090, SapurV1A.0183s0220, SapurV1A.1453s0040, SapurV1A.0220s0520, SapurV1A.0603s0070, SapurV1A.0026s0330, SapurV1A.0273s0050, SapurV1A.0517s0110,
SapurV1A.2115s0020, SapurV1A.0716s0150, SapurV1A.0506s0140, SapurV1A.3067s0010, SapurV1A.0787s0170, SapurV1A.0173s0010, SapurV1A.0118s0490, SapurV1A.0005s0660, SapurV1A.0430s0100, SapurV1A.0235s0180, SapurV1A.0358s0050, SapurV1A.1086s0100, SapurV1A.1460s0030, SapurV1A.3693s0020, SapurV1A.0501s0100, SapurV1A.0223s0230, SapurV1A.0185s0280, SapurV1A.0161s0130, SapurV1A.1660s0030, SapurV1A.0754s0090, SapurV1A.0095s0120, SapurV1A.0280s0360, SapurV1A.0345s0180, SapurV1A.4765s0010, SapurV1A.1630s0030,
SapurV1A.0110s0450, SapurV1A.0206s0350, SapurV1A.0066s0370, SapurV1A.0055s0230, SapurV1A.0001s1960, SapurV1A.1029s0020, SapurV1A.0040s0360, SapurV1A.0362s0020, SapurV1A.4021s0020, SapurV1A.1165s0040, SapurV1A.0106s0480, SapurV1A.0166s0300, SapurV1A.0377s0050, SapurV1A.0169s0120, SapurV1A.1409s0020, SapurV1A.0285s0210, SapurV1A.0821s0030, SapurV1A.2486s0010, SapurV1A.0187s0140, SapurV1A.0127s0230, SapurV1A.3852s0010, SapurV1A.0720s0020, SapurV1A.0006s1480, SapurV1A.0084s0470, SapurV1A.0401s0220,
SapurV1A.0180s0040, SapurV1A.0285s0290, SapurV1A.6524s0010, SapurV1A.0229s0150, SapurV1A.5931s0010, SapurV1A.0001s0230, SapurV1A.1376s0010, SapurV1A.0264s0340, SapurV1A.0374s0300, SapurV1A.3719s0030, SapurV1A.2904s0020, SapurV1A.0017s0520, SapurV1A.0052s0280, SapurV1A.0550s0280, SapurV1A.1121s0060, SapurV1A.0941s0020, SapurV1A.0277s0230, SapurV1A.0996s0010, SapurV1A.4052s0010, SapurV1A.0595s0020, SapurV1A.0086s0090, SapurV1A.1183s0060, SapurV1A.0004s0480, SapurV1A.1284s0060, SapurV1A.2588s0040,
SapurV1A.0067s0060, SapurV1A.0084s0510, SapurV1A.2723s0030, SapurV1A.1555s0030, SapurV1A.0957s0070, SapurV1A.0352s0170, SapurV1A.0006s0920, SapurV1A.1642s0040, SapurV1A.1285s0080, SapurV1A.4862s0010, SapurV1A.0120s0270, SapurV1A.0029s0780, SapurV1A.2529s0020, SapurV1A.0012s0400, SapurV1A.0657s0190, SapurV1A.1780s0040, SapurV1A.1450s0070, SapurV1A.0126s0310, SapurV1A.0009s0990, SapurV1A.0001s2950, SapurV1A.2011s0020, SapurV1A.0234s0110, SapurV1A.1188s0120, SapurV1A.0673s0020, SapurV1A.3555s0010,
SapurV1A.0985s0070, SapurV1A.0225s0220, SapurV1A.0103s0330, SapurV1A.0373s0100, SapurV1A.0272s0190, SapurV1A.1485s0040, SapurV1A.0059s0390, SapurV1A.1347s0020, SapurV1A.0733s0090, SapurV1A.2077s0040, SapurV1A.0017s0670, SapurV1A.1213s0030, SapurV1A.0101s0070, SapurV1A.0051s0420, SapurV1A.2159s0010, SapurV1A.0078s0010, SapurV1A.5954s0010, SapurV1A.0189s0330, SapurV1A.0365s0180, SapurV1A.0016s0420, SapurV1A.0769s0160, SapurV1A.0169s0190, SapurV1A.0340s0170, SapurV1A.0005s1010, SapurV1A.0163s0230,
SapurV1A.1243s0030, SapurV1A.0157s0050, SapurV1A.0023s0780, SapurV1A.0025s0470, SapurV1A.1877s0050, SapurV1A.0801s0040, SapurV1A.0280s0170, SapurV1A.2704s0010, SapurV1A.0225s0130, SapurV1A.1557s0070, SapurV1A.0153s0230, SapurV1A.1292s0030, SapurV1A.0957s0140, SapurV1A.0111s0340, SapurV1A.0168s0030, SapurV1A.0106s0490, SapurV1A.0009s1050, SapurV1A.0077s0570, SapurV1A.0009s0440, SapurV1A.4286s0010, SapurV1A.0119s0120, SapurV1A.1521s0010, SapurV1A.0063s0500, SapurV1A.0352s0150, SapurV1A.1149s0100,
SapurV1A.0294s0340, SapurV1A.0109s0130, SapurV1A.0138s0190, SapurV1A.1425s0010, SapurV1A.1087s0040, SapurV1A.0449s0230, SapurV1A.0226s0110, SapurV1A.0047s0570, SapurV1A.0021s0590, SapurV1A.1087s0020, SapurV1A.0014s0620, SapurV1A.0111s0070, SapurV1A.2538s0010, SapurV1A.1412s0010, SapurV1A.0195s0150, SapurV1A.0122s0520, SapurV1A.1756s0030, SapurV1A.0181s0060, SapurV1A.0001s1210, SapurV1A.0383s0020, SapurV1A.0084s0070, SapurV1A.0167s0320, SapurV1A.0610s0080, SapurV1A.0508s0180, SapurV1A.0258s0030,
SapurV1A.0020s0240, SapurV1A.0153s0170, SapurV1A.0294s0080, SapurV1A.0601s0130, SapurV1A.0043s0830, SapurV1A.0760s0110, SapurV1A.1577s0060, SapurV1A.0829s0140, SapurV1A.0072s0010, SapurV1A.0033s0170, SapurV1A.0061s0600, SapurV1A.1693s0030, SapurV1A.0376s0160, SapurV1A.0707s0050, SapurV1A.0324s0170, SapurV1A.0482s0070, SapurV1A.0149s0510, SapurV1A.0293s0030, SapurV1A.0137s0220, SapurV1A.0510s0140, SapurV1A.0074s0120, SapurV1A.0187s0110, SapurV1A.0316s0120, SapurV1A.0794s0040, SapurV1A.0765s0060,
SapurV1A.0202s0040, SapurV1A.2004s0040, SapurV1A.2641s0040, SapurV1A.0154s0130, SapurV1A.0158s0290, SapurV1A.0077s0430, SapurV1A.1520s0010, SapurV1A.0028s0460, SapurV1A.0034s0680, SapurV1A.0029s0450, SapurV1A.0898s0050, SapurV1A.0278s0160, SapurV1A.1019s0050, SapurV1A.0854s0090, SapurV1A.0036s0300, SapurV1A.0025s0830, SapurV1A.0326s0460, SapurV1A.1069s0020, SapurV1A.0354s0050, SapurV1A.0016s1110, SapurV1A.0135s0090, SapurV1A.0173s0340, SapurV1A.0033s0600, SapurV1A.2664s0020, SapurV1A.0362s0170,
SapurV1A.0019s0130, SapurV1A.0061s0020, SapurV1A.1768s0030, SapurV1A.1128s0070, SapurV1A.0126s0230, SapurV1A.0507s0120, SapurV1A.1195s0060, SapurV1A.0480s0100, SapurV1A.0009s0980, SapurV1A.0620s0120, SapurV1A.0088s0540, SapurV1A.0396s0090, SapurV1A.2474s0010, SapurV1A.1350s0010, SapurV1A.5312s0010, SapurV1A.1292s0050, SapurV1A.0403s0150, SapurV1A.0429s0230, SapurV1A.0330s0250, SapurV1A.0001s0280, SapurV1A.0372s0030, SapurV1A.0057s0430, SapurV1A.2388s0010, SapurV1A.0535s0100, SapurV1A.0159s0350,
SapurV1A.0056s0610, SapurV1A.0213s0030, SapurV1A.0006s1050, SapurV1A.0013s1010, SapurV1A.0036s1090, SapurV1A.0117s0090, SapurV1A.0158s0490, SapurV1A.0376s0290, SapurV1A.0003s0160, SapurV1A.0436s0130, SapurV1A.0023s0030, SapurV1A.0009s0020, SapurV1A.0507s0070, SapurV1A.0119s0030, SapurV1A.0610s0040, SapurV1A.0104s0430, SapurV1A.2718s0010, SapurV1A.0135s0100, SapurV1A.4120s0010, SapurV1A.0152s0140, SapurV1A.0733s0010, SapurV1A.3843s0010, SapurV1A.1555s0010, SapurV1A.0030s0460, SapurV1A.1445s0050,
SapurV1A.0575s0100, SapurV1A.0059s0630, SapurV1A.0076s0010, SapurV1A.0006s1180, SapurV1A.1095s0110, SapurV1A.0143s0290, SapurV1A.0203s0070, SapurV1A.0020s0310, SapurV1A.0052s0550, SapurV1A.0327s0090, SapurV1A.0006s1570, SapurV1A.1383s0130, SapurV1A.1568s0050, SapurV1A.0070s0310, SapurV1A.0943s0070, SapurV1A.0602s0030, SapurV1A.0264s0030, SapurV1A.0216s0220, SapurV1A.0166s0290, SapurV1A.0917s0120, SapurV1A.0110s0110, SapurV1A.0219s0070, SapurV1A.0930s0030, SapurV1A.0177s0340, SapurV1A.1647s0030,
SapurV1A.0124s0010, SapurV1A.2011s0010, SapurV1A.0267s0360, SapurV1A.1696s0040, SapurV1A.0312s0190, SapurV1A.0195s0280, SapurV1A.0128s0010, SapurV1A.0059s0050, SapurV1A.0555s0080, SapurV1A.0537s0090, SapurV1A.0006s0830, SapurV1A.0024s0270, SapurV1A.5462s0010, SapurV1A.0298s0300, SapurV1A.3486s0010, SapurV1A.0126s0360, SapurV1A.0023s0440, SapurV1A.0165s0160, SapurV1A.0022s0040, SapurV1A.1229s0090, SapurV1A.0858s0100, SapurV1A.0134s0070, SapurV1A.0062s0210, SapurV1A.1229s0060, SapurV1A.0014s0300,
SapurV1A.0001s1890, SapurV1A.0354s0360, SapurV1A.0162s0130, SapurV1A.0468s0230, SapurV1A.0158s0050, SapurV1A.0711s0070, SapurV1A.1105s0030, SapurV1A.0429s0100, SapurV1A.0361s0190, SapurV1A.1311s0090, SapurV1A.0096s0440, SapurV1A.0613s0040, SapurV1A.0299s0170, SapurV1A.1649s0010, SapurV1A.0256s0080, SapurV1A.0034s0250, SapurV1A.0152s0370, SapurV1A.1258s0140, SapurV1A.0202s0400, SapurV1A.5012s0010, SapurV1A.0667s0210, SapurV1A.0387s0230, SapurV1A.1445s0080, SapurV1A.1068s0050, SapurV1A.0099s0330,
SapurV1A.1070s0080, SapurV1A.1585s0020, SapurV1A.0767s0130, SapurV1A.0018s0270, SapurV1A.1344s0060, SapurV1A.0007s0560, SapurV1A.0511s0110, SapurV1A.1787s0010, SapurV1A.0666s0140, SapurV1A.0942s0110, SapurV1A.0279s0340, SapurV1A.1372s0020, SapurV1A.0449s0300, SapurV1A.0317s0040, SapurV1A.0018s0120, SapurV1A.1577s0050, SapurV1A.3352s0030, SapurV1A.0090s0190, SapurV1A.0129s0150, SapurV1A.0022s0160, SapurV1A.0327s0170, SapurV1A.0001s2770, SapurV1A.4388s0020, SapurV1A.0263s0370, SapurV1A.7879s0010,
SapurV1A.0918s0070, SapurV1A.0411s0070, SapurV1A.3555s0020, SapurV1A.1240s0100, SapurV1A.0042s0730, SapurV1A.0078s0060, SapurV1A.0393s0210, SapurV1A.0019s0770, SapurV1A.0793s0060, SapurV1A.4487s0010, SapurV1A.3294s0020, SapurV1A.2160s0020, SapurV1A.0418s0300, SapurV1A.0970s0060, SapurV1A.1686s0080, SapurV1A.3815s0030, SapurV1A.1396s0010, SapurV1A.0317s0060, SapurV1A.0199s0140, SapurV1A.1428s0030, SapurV1A.0090s0160, SapurV1A.0280s0190, SapurV1A.1772s0030, SapurV1A.1436s0080, SapurV1A.0354s0100,
SapurV1A.0943s0060, SapurV1A.0042s0040, SapurV1A.0835s0070, SapurV1A.1429s0010, SapurV1A.0883s0070, SapurV1A.0495s0010, SapurV1A.0943s0090, SapurV1A.0845s0040, SapurV1A.0415s0220, SapurV1A.0294s0020, SapurV1A.0453s0050, SapurV1A.0536s0010, SapurV1A.0523s0020, SapurV1A.0079s0440, SapurV1A.0149s0370, SapurV1A.0182s0140, SapurV1A.0187s0080, SapurV1A.0894s0160, SapurV1A.0029s0590, SapurV1A.0116s0060, SapurV1A.0647s0040, SapurV1A.0309s0090, SapurV1A.0465s0010, SapurV1A.1366s0080, SapurV1A.0320s0140,
SapurV1A.0949s0110, SapurV1A.2236s0020, SapurV1A.0063s0240, SapurV1A.0322s0120, SapurV1A.0004s1190, SapurV1A.0372s0210, SapurV1A.0392s0130, SapurV1A.0406s0070, SapurV1A.0165s0120, SapurV1A.1480s0060, SapurV1A.2086s0010, SapurV1A.0312s0100, SapurV1A.0876s0020, SapurV1A.7550s0010, SapurV1A.0775s0210, SapurV1A.0157s0210, SapurV1A.1330s0030, SapurV1A.0275s0090, SapurV1A.0801s0030, SapurV1A.0090s0200, SapurV1A.1758s0010, SapurV1A.0233s0190, SapurV1A.0707s0030, SapurV1A.0608s0090, SapurV1A.0035s0590,
SapurV1A.0264s0480, SapurV1A.0763s0010, SapurV1A.0278s0290, SapurV1A.0536s0110, SapurV1A.0051s0180, SapurV1A.0924s0020, SapurV1A.0048s0740, SapurV1A.0009s0740, SapurV1A.0088s0460, SapurV1A.0068s0530, SapurV1A.0127s0180, SapurV1A.0910s0170, SapurV1A.0003s0470, SapurV1A.1326s0030, SapurV1A.0685s0130, SapurV1A.1076s0060, SapurV1A.0399s0230, SapurV1A.0157s0060, SapurV1A.1430s0080, SapurV1A.0493s0210, SapurV1A.0173s0140, SapurV1A.0267s0170, SapurV1A.0014s0550, SapurV1A.1207s0010, SapurV1A.0071s0020,
SapurV1A.0310s0050, SapurV1A.1098s0010, SapurV1A.0033s0750, SapurV1A.0125s0460, SapurV1A.0969s0040, SapurV1A.1825s0010, SapurV1A.0069s0420, SapurV1A.3037s0030, SapurV1A.0662s0030, SapurV1A.0072s0300, SapurV1A.0255s0030, SapurV1A.3641s0010, SapurV1A.0137s0180, SapurV1A.1140s0030, SapurV1A.1284s0070, SapurV1A.1297s0020, SapurV1A.0807s0060, SapurV1A.0106s0170, SapurV1A.0033s0550, SapurV1A.0045s0110, SapurV1A.0144s0040, SapurV1A.0332s0030, SapurV1A.0554s0080, SapurV1A.0196s0200, SapurV1A.1477s0030,
SapurV1A.0768s0050, SapurV1A.2248s0020, SapurV1A.2132s0010, SapurV1A.0072s0350, SapurV1A.0252s0300, SapurV1A.0046s0210, SapurV1A.0166s0110, SapurV1A.2891s0040, SapurV1A.0022s0310, SapurV1A.0459s0090, SapurV1A.2777s0040, SapurV1A.0031s0500, SapurV1A.0517s0010, SapurV1A.0052s0220, SapurV1A.2298s0020, SapurV1A.1251s0030, SapurV1A.0259s0230, SapurV1A.0782s0100, SapurV1A.0860s0040, SapurV1A.0099s0060, SapurV1A.0860s0050, SapurV1A.0126s0070, SapurV1A.0124s0480, SapurV1A.0056s0260, SapurV1A.0061s0250,
SapurV1A.0164s0510, SapurV1A.0975s0030, SapurV1A.0164s0440, SapurV1A.0781s0120, SapurV1A.0227s0040, SapurV1A.0882s0050, SapurV1A.0349s0090, SapurV1A.0401s0200, SapurV1A.0216s0100, SapurV1A.0029s0660, SapurV1A.0120s0150, SapurV1A.0607s0050, SapurV1A.0369s0160, SapurV1A.0213s0410, SapurV1A.0484s0150, SapurV1A.0719s0040, SapurV1A.0161s0020, SapurV1A.0321s0080, SapurV1A.5297s0010, SapurV1A.0763s0040, SapurV1A.0030s0020, SapurV1A.1043s0020, SapurV1A.0049s0240, SapurV1A.0757s0050, SapurV1A.0460s0070,
SapurV1A.0083s0310, SapurV1A.0361s0200, SapurV1A.0855s0020, SapurV1A.0266s0280, SapurV1A.1163s0010, SapurV1A.0072s0610, SapurV1A.0019s0230, SapurV1A.0004s1310, SapurV1A.0396s0170, SapurV1A.2658s0010, SapurV1A.0114s0390, SapurV1A.1913s0020, SapurV1A.3456s0020, SapurV1A.0070s0680, SapurV1A.1585s0010, SapurV1A.0273s0040, SapurV1A.0243s0150, SapurV1A.4072s0010, SapurV1A.0323s0120, SapurV1A.3069s0030, SapurV1A.0081s0590, SapurV1A.0010s0030, SapurV1A.0751s0030, SapurV1A.1482s0050, SapurV1A.0881s0010,
SapurV1A.0205s0350, SapurV1A.2555s0020, SapurV1A.0374s0220, SapurV1A.0189s0170, SapurV1A.1964s0020, SapurV1A.1617s0110, SapurV1A.0390s0110, SapurV1A.0507s0260, SapurV1A.1747s0050, SapurV1A.0124s0020, SapurV1A.0607s0220, SapurV1A.0130s0310, SapurV1A.0013s1020, SapurV1A.0760s0100, SapurV1A.0010s0800, SapurV1A.0070s0920, SapurV1A.0475s0070, SapurV1A.0052s0410, SapurV1A.2334s0020, SapurV1A.0113s0330, SapurV1A.2030s0010, SapurV1A.0969s0020, SapurV1A.0155s0400, SapurV1A.0766s0140, SapurV1A.0352s0110,
SapurV1A.0663s0070, SapurV1A.0045s0310, SapurV1A.0192s0280, SapurV1A.0577s0170, SapurV1A.0571s0060, SapurV1A.0161s0010, SapurV1A.0689s0090, SapurV1A.0525s0100, SapurV1A.0027s0930, SapurV1A.1011s0080, SapurV1A.1129s0070, SapurV1A.0242s0050, SapurV1A.0236s0510, SapurV1A.0118s0550, SapurV1A.2838s0020, SapurV1A.0914s0030, SapurV1A.0065s0720, SapurV1A.0839s0010, SapurV1A.3270s0020, SapurV1A.0397s0180, SapurV1A.0087s0220, SapurV1A.0909s0010, SapurV1A.0004s1280, SapurV1A.0715s0010, SapurV1A.1474s0060,
SapurV1A.0717s0090, SapurV1A.0150s0350, SapurV1A.1318s0080, SapurV1A.0005s1390, SapurV1A.0230s0150, SapurV1A.0191s0360, SapurV1A.1218s0020, SapurV1A.0030s0480, SapurV1A.0180s0190, SapurV1A.0264s0140, SapurV1A.0063s0400, SapurV1A.0136s0100, SapurV1A.0123s0340, SapurV1A.0001s1150, SapurV1A.0299s0340, SapurV1A.0082s0360, SapurV1A.1952s0030, SapurV1A.0705s0160, SapurV1A.0229s0230, SapurV1A.0597s0060, SapurV1A.3756s0010, SapurV1A.1387s0010, SapurV1A.1538s0020, SapurV1A.1191s0020, SapurV1A.0023s0820,
SapurV1A.0226s0360, SapurV1A.0376s0240, SapurV1A.0002s0160, SapurV1A.0266s0080, SapurV1A.0283s0270, SapurV1A.0036s0390, SapurV1A.0792s0010, SapurV1A.0104s0120, SapurV1A.0005s0630, SapurV1A.0019s0510, SapurV1A.0240s0050, SapurV1A.0403s0200, SapurV1A.0192s0260, SapurV1A.0178s0050, SapurV1A.0458s0300, SapurV1A.0913s0100, SapurV1A.0021s0270, SapurV1A.0282s0030, SapurV1A.0937s0170, SapurV1A.1281s0010, SapurV1A.0311s0250, SapurV1A.1339s0010, SapurV1A.1292s0010, SapurV1A.0128s0360, SapurV1A.0135s0460,
SapurV1A.0077s0040, SapurV1A.0019s0570, SapurV1A.0588s0190, SapurV1A.0089s0170, SapurV1A.0014s1270, SapurV1A.0052s0670, SapurV1A.0077s0520, SapurV1A.1531s0060, SapurV1A.0644s0160, SapurV1A.0065s0530, SapurV1A.0010s1170, SapurV1A.0217s0180, SapurV1A.0128s0060, SapurV1A.0624s0130, SapurV1A.1350s0020, SapurV1A.0012s0450, SapurV1A.0595s0030, SapurV1A.0366s0100, SapurV1A.0218s0070, SapurV1A.0096s0250, SapurV1A.0532s0030, SapurV1A.0309s0110, SapurV1A.0060s0670, SapurV1A.0231s0230, SapurV1A.0866s0040,
SapurV1A.0122s0560, SapurV1A.0064s0370, SapurV1A.0379s0390, SapurV1A.0798s0220, SapurV1A.0228s0210, SapurV1A.1146s0020, SapurV1A.1041s0060, SapurV1A.0860s0150, SapurV1A.0640s0090, SapurV1A.0553s0020, SapurV1A.0332s0200, SapurV1A.0019s0630, SapurV1A.0009s0160, SapurV1A.0348s0300, SapurV1A.0551s0050, SapurV1A.0199s0300, SapurV1A.0412s0150, SapurV1A.1544s0090, SapurV1A.0902s0030, SapurV1A.0869s0190, SapurV1A.1964s0030, SapurV1A.1790s0030, SapurV1A.1361s0010, SapurV1A.1653s0050, SapurV1A.0111s0290,
SapurV1A.0723s0090, SapurV1A.0002s0240, SapurV1A.3614s0010, SapurV1A.2722s0030, SapurV1A.0534s0270, SapurV1A.0428s0060, SapurV1A.0054s0420, SapurV1A.0075s0130, SapurV1A.0034s0440, SapurV1A.0324s0250, SapurV1A.0241s0070, SapurV1A.0739s0030, SapurV1A.2638s0010, SapurV1A.0662s0010, SapurV1A.4005s0010, SapurV1A.0004s0880, SapurV1A.1190s0030, SapurV1A.1281s0030, SapurV1A.0283s0340, SapurV1A.0155s0380, SapurV1A.0200s0010, SapurV1A.0005s0790, SapurV1A.6433s0010, SapurV1A.6877s0010, SapurV1A.0826s0050,
SapurV1A.2070s0020, SapurV1A.0010s1150, SapurV1A.2165s0010, SapurV1A.1744s0030, SapurV1A.0395s0190, SapurV1A.1640s0050, SapurV1A.0895s0030, SapurV1A.0855s0030, SapurV1A.0206s0410, SapurV1A.0176s0300, SapurV1A.0595s0120, SapurV1A.0445s0240, SapurV1A.1164s0110, SapurV1A.0163s0010, SapurV1A.0174s0160, SapurV1A.0521s0150, SapurV1A.0041s0460, SapurV1A.0136s0060, SapurV1A.0273s0150, SapurV1A.1673s0020, SapurV1A.0141s0120, SapurV1A.4008s0010, SapurV1A.0008s0410, SapurV1A.5878s0010, SapurV1A.0364s0050,
SapurV1A.0545s0070, SapurV1A.1044s0050, SapurV1A.0267s0340, SapurV1A.0561s0040, SapurV1A.0057s0410, SapurV1A.1646s0040, SapurV1A.2041s0030, SapurV1A.0216s0330, SapurV1A.2581s0020, SapurV1A.0481s0050, SapurV1A.1420s0040, SapurV1A.0242s0030, SapurV1A.0041s0210, SapurV1A.0130s0500, SapurV1A.0010s1010, SapurV1A.0782s0060, SapurV1A.0594s0120, SapurV1A.0271s0180, SapurV1A.0798s0100, SapurV1A.0075s0080, SapurV1A.0484s0320, SapurV1A.1596s0050, SapurV1A.0311s0290, SapurV1A.0096s0120, SapurV1A.0517s0200

Regulon: SapurV1A.0011s0490 targets
